# Cytoskeleton organisation > actin and tubulin folding > post-CCT Tubulin folding pathway > TFC tubulin folding cofactors

Organism: Eucalyptus grandis
Source: MapMan bin assignment (PLAZA 5.0)

Cytoskeleton organisation > actin and tubulin folding > post-CCT Tubulin folding pathway > TFC tubulin folding cofactors > cofactor (TFC-A) (1):
- Eucgr.E01748

Cytoskeleton organisation > actin and tubulin folding > post-CCT Tubulin folding pathway > TFC tubulin folding cofactors > cofactor (TFC-B) (1):
LOC104425369

Cytoskeleton organisation > actin and tubulin folding > post-CCT Tubulin folding pathway > TFC tubulin folding cofactors > cofactor (TFC-C) (1):
- LOC104434021 (tubulin-folding cofactor C)

Cytoskeleton organisation > actin and tubulin folding > post-CCT Tubulin folding pathway > TFC tubulin folding cofactors > cofactor (TFC-D) (1):
LOC104444373

Cytoskeleton organisation > actin and tubulin folding > post-CCT Tubulin folding pathway > TFC tubulin folding cofactors > cofactor (TFC-E) (1):
LOC104425495

Identifier: 20.3.3.1
Parent bin: Cytoskeleton organisation > actin and tubulin folding > post-CCT Tubulin folding pathway
Child terms with annotated genes: Cytoskeleton organisation > actin and tubulin folding > post-CCT Tubulin folding pathway > TFC tubulin folding cofactors > cofactor (TFC-A) (1); Cytoskeleton organisation > actin and tubulin folding > post-CCT Tubulin folding pathway > TFC tubulin folding cofactors > cofactor (TFC-B) (1); Cytoskeleton organisation > actin and tubulin folding > post-CCT Tubulin folding pathway > TFC tubulin folding cofactors > cofactor (TFC-C) (1); Cytoskeleton organisation > actin and tubulin folding > post-CCT Tubulin folding pathway > TFC tubulin folding cofactors > cofactor (TFC-D) (1); Cytoskeleton organisation > actin and tubulin folding > post-CCT Tubulin folding pathway > TFC tubulin folding cofactors > cofactor (TFC-E) (1)
